Target: Rmi1
Organism: Mus musculus (translated from human by orthology)
Evidence: text mining, prediction, high-throughput screens or automatic expansion of pathway diagrams; not curated as such by hand
Identifier: Q9D4G9
Protein name: RecQ-mediated genome instability protein 1

Text-mined or predicted regulation:
Transcription factors without a cited paper, each regulates transcription of Rmi1: Cebpa, Ets1, Fos, Foxa1, Gata3, Hnf4a, Mitf, Prdm14, Spi1, Stat1, Tfap2c [PAZAR, DoRothEA confidence D]; E2f4 [HOCOMOCO, JASPAR, PAZAR, DoRothEA confidence C]; E2f7 [HOCOMOCO, ReMap, DoRothEA confidence C]; Zbtb33 [ARACNe-GTEx, HOCOMOCO, JASPAR, ReMap, DoRothEA confidence B]
Phosphorylation at Ser284 by Csnk2a1 [PhosphoNetworks]